Organism: Alkalicella caledoniensis. Proteins placed by automatic annotation (unreviewed entries).

Member: glucose-6-phosphate isomerase (EC 5.3.1.9). Genes: pgi (HYG86_12825, A0A7G9WA79)
  alpha-D-glucose 6-phosphate = beta-D-fructose 6-phosphate [RHEA:11816]
Member: triose-phosphate isomerase (EC 5.3.1.1). Genes: tpiA (HYG86_06185, A0A7G9W6S6)
  D-glyceraldehyde 3-phosphate = dihydroxyacetone phosphate [RHEA:18585]
Member: L-serine ammonia-lyase (EC 4.3.1.17). Genes: sdaAB (HYG86_17070, A0A7G9WCE9)
  L-serine = pyruvate + NH4(+) [RHEA:19169]

Pathway: gluconeogenesis (carbohydrate biosynthesis) in Alkalicella caledoniensis.
